Organism: Phyllostachys edulis
Source: MapMan bin assignment (PLAZA 5.0)

Subgroup 1 (4):
PH02Gene16221 PH02Gene19645 PH02Gene22021 PH02Gene27588

Subgroup 2 (5):
PH02Gene51148, PH02Gene51092, PH02Gene04896, PH02Gene07943, PH02Gene01065

MapMan bin: Protein homeostasis > ubiquitin-proteasome system > ubiquitin-fold protein conjugation > RUB/NEDD8 conjugation (neddylation) > RUB ligase E3 activities
Identifier: 19.2.2.3.4
Parent bin: Protein homeostasis > ubiquitin-proteasome system > ubiquitin-fold protein conjugation > RUB/NEDD8 conjugation (neddylation)
Child terms with annotated genes: Protein homeostasis > ubiquitin-proteasome system > ubiquitin-fold protein conjugation > RUB/NEDD8 conjugation (neddylation) > RUB ligase E3 activities > RUB ligase E3 protein (RBX1) (4); Protein homeostasis > ubiquitin-proteasome system > ubiquitin-fold protein conjugation > RUB/NEDD8 conjugation (neddylation) > RUB ligase E3 activities > RUB ligase E3 protein (DCN1) (5)
